EMBL GEMs Streptomyces scopuliridis RB72 NRRL B 24574: Glycolysis / Gluconeogenesis
Organism: Streptomyces scopuliridis RB72 NRRL B 24574
21 reactions and 43 genes.
The model file names no subsystems; reactions are grouped by the subsystem or pathway that their identifiers have in BiGG, VMH, KEGG or MetaCyc, so a group may be only a fragment of its pathway.

1. Alcohol dehydrogenase (ethanol, NADP), EC 1.1.1.1, 1.1.1.184, 1.1.1.2
   Ethanol + NADP+ ⇌ Acetaldehyde + H+ + NADPH  (cytosol)
   Genes: WP_030349406.1 or WP_030353372.1 or WP_030354013.1 or WP_051745541.1

2. Enolase, EC 4.2.1.11
   D-Glycerate 2-phosphate ⇌ H2O + Phosphoenolpyruvate  (cytosol)
   Genes: WP_030351060.1

3. Pyruvate kinase, EC 2.7.1.40
   ADP + H+ + Phosphoenolpyruvate → ATP + Pyruvate  (cytosol)
   Genes: WP_030349709.1 or pyk

4. Pyruvate dehydrogenase, EC 2.3.1.12
   CoA + NAD+ + Pyruvate → Acetyl-CoA + CO2 + NADH  (cytosol)
   Genes: WP_030349482.1 and aceE and WP_030352770.1

5. Phosphoenolpyruvate synthase, EC 2.7.9.2
   ATP + H2O + Pyruvate → AMP + 2 H+ + Phosphoenolpyruvate + Phosphate  (cytosol)
   Genes: WP_030355966.1 or WP_051745327.1

6. Glycine-cleavage complex, EC 1.8.1.4
   NAD+ + Dihydrolipolprotein → H+ + NADH + Lipoylprotein  (cytosol)
   Genes: OG949_RS13565 and WP_037727119.1

7. Hexokinase (D-glucose:ATP), EC 2.7.1.2
   ATP + D-Glucose → ADP + D-Glucose 6-phosphate + H+  (cytosol)
   Genes: WP_030349636.1 or WP_030350577.1 or WP_030350755.1 or OG949_RS27690

8. Glucose-6-phosphate isomerase, EC 5.3.1.9
   D-Glucose 6-phosphate ⇌ D-Fructose 6-phosphate  (cytosol)
   Genes: pgi

9. Phosphofructokinase, EC 2.7.1.11
   ATP + D-Fructose 6-phosphate → ADP + D-Fructose 1,6-bisphosphate + H+  (cytosol)
   Genes: OG949_RS32695 and WP_030351208.1

10. Fructose-bisphosphate aldolase, EC 4.1.2.13
   D-Fructose 1,6-bisphosphate ⇌ Dihydroxyacetone phosphate + Glyceraldehyde 3-phosphate  (cytosol)
   Genes: fbaA or WP_030353354.1

11. Triose-phosphate isomerase, EC 5.3.1.1
   Dihydroxyacetone phosphate ⇌ Glyceraldehyde 3-phosphate  (cytosol)
   Genes: OG949_RS28685 or tpiA or WP_078490514.1

12. Glyceraldehyde-3-phosphate dehydrogenase, EC 1.2.1.59
   Glyceraldehyde 3-phosphate + NAD+ + Phosphate ⇌ 3-Phospho-D-glyceroyl phosphate + H+ + NADH  (cytosol)
   Genes: WP_030352127.1 or gap or WP_030355307.1

13. Phosphoglycerate kinase, EC 2.7.2.3
   3-Phospho-D-glycerate + ATP ⇌ 3-Phospho-D-glyceroyl phosphate + ADP  (cytosol)
   Genes: OG949_RS28685

14. Fructose-bisphosphatase, EC 3.1.3.11
   D-Fructose 1,6-bisphosphate + H2O → D-Fructose 6-phosphate + Phosphate  (cytosol)
   Genes: hisN or glpX

15. PEPCK re, EC 4.1.1.32
   GTP + Oxaloacetate → CO2 + GDP + Phosphoenolpyruvate  (cytosol)
   Genes: WP_030355733.1

16. Phosphoglycerate mutase, EC 5.4.2.12
   D-Glycerate 2-phosphate ⇌ 3-Phospho-D-glycerate  (cytosol)
   Genes: WP_030349359.1 or WP_030350761.1 or OG949_RS25610 or WP_030353391.1 or WP_030354634.1

17. 1,4-alpha-glucan branching enzyme (glycogen -> bglycogen), EC 2.4.1.18
   Glycogen → Branching glycogen  (cytosol)
   Genes: WP_030351896.1

18. Glycogen debranching enzyme (bglycogen -> glycogen), EC 2.4.1.18
   Branching glycogen → Glycogen  (cytosol)
   Genes: WP_030351881.1

19. Glycogen phosphorylase
   Glycogen + Phosphate → D-Glucose 1-phosphate  (cytosol)
   Genes: WP_030351896.1 or WP_051745875.1

20. Glucose-1-phosphate adenylyltransferase, EC 2.7.7.27
   ATP + D-Glucose 1-phosphate + H+ → ADPglucose + Diphosphate  (cytosol)
   Genes: glgC or galU

21. Glycogen synthase (ADPGlc), EC 2.4.1.21
   ADPglucose → ADP + Glycogen + H+  (cytosol)
   Genes: WP_030354910.1